One subsystem of KBase model GCF_000828895.1, a genome-scale metabolic model of Serpentinimonas raichei: 8 reactions and 6 genes.
The model file names no subsystems; reactions are grouped by the subsystem or pathway that their identifiers have in BiGG, VMH, KEGG or MetaCyc, so a group may be only a fragment of its pathway.

1. pyridoxine 5'-phosphate synthase, EC 2.6.99.2
   1-deoxy-D-xylulose5-phosphate + 3-Amino-2-oxopropyl phosphate -> 2 H2O + Phosphate + H+ + Pyridoxine phosphate  (cytosol)
   Genes: SRAA_RS08540
   KEGG R05838

2. Pyridoxine 5-phosphate:oxygen oxidoreductase (deaminating), EC 1.4.3.5
   O2 + Pyridoxine phosphate -> Pyridoxal phosphate + H2O2  (cytosol)
   Genes: SRAA_RS08645
   KEGG R00278

3. D-erythrose 4-phosphate:NAD+ oxidoreductase, EC 1.2.1.72
   H2O + NAD + D-Erythrose4-phosphate -> NADH + 2 H+ + 4-Phosphoerythronate  (cytosol)
   Genes: SRAA_RS11680
   KEGG R01825

4. Pyridoxamine-5'-phosphate:oxygen oxidoreductase (deaminating), EC 1.4.3.5
   H2O + O2 + Pyridoxamine phosphate -> NH3 + Pyridoxal phosphate + H2O2  (cytosol)
   Genes: SRAA_RS08645
   KEGG R00277

5. NAD-dependent threonine 4-phosphate dehydrogenase, EC 1.1.1.262
   NAD + 4-(Phosphonooxy)-threonine <-> NADH + H+ + 2-Amino-3-oxo-4-phosphonooxybutyrate  (cytosol)
   Genes: SRAA_RS08135
   KEGG R05681

6. O-Phospho-4-hydroxy-L-threonine phospho-lyase (adding water), EC 4.2.3.1
   H2O + 4-(Phosphonooxy)-threonine -> Phosphate + 4-Hydroxy-L-threonine  (cytosol)
   Genes: SRAA_RS03810
   KEGG R05086

7. O-Phospho-4-hydroxy-L-threonine:2-oxoglutarate aminotransferase, EC 2.6.1.52
   2-Oxoglutarate + 4-(Phosphonooxy)-threonine <-> L-Glutamate + 2-Oxo-3-hydroxy-4-phosphobutanoate  (cytosol)
   Genes: SRAA_RS07135
   KEGG R05085

8. Pyridoxal 5-phosphate synthase
   L-Glutamine + Glyceraldehyde3-phosphate + D-Ribulose5-phosphate -> 3 H2O + Phosphate + Pyridoxal phosphate + L-Glutamate + H+  (cytosol)

Subsystem: Vitamin B6 metabolism